A KEGG organism pathway
Organism: Leucobacter allii (Prokaryotes > Bacteria > Actinomycetota > Leucobacter)
Projected from a reference pathway through KEGG orthologs, so not all of it need apply to this organism.

[Reactions]
  D-Glucose 1-phosphate <=> D-Glucose 6-phosphate (R08639, EC 5.4.2.2). Catalysed by phosphoglucomutase: MUN78_13590.
  1D-myo-Inositol 3-phosphate => myo-Inositol. 1D-myo-Inositol 3-phosphate + H2O <=> myo-Inositol + Orthophosphate (R01187, EC 3.1.3.25). Catalysed by myo-inositol-1(or 4)-monophosphatase: MUN78_04780.
  myo-Inositol => 2,4,6/3,5-Pentahydroxycyclohexanone. myo-Inositol + NAD+ <=> 2,4,6/3,5-Pentahydroxycyclohexanone + NADH + H+ (R01183, EC 1.1.1.18). Catalysed by myo-inositol 2-dehydrogenase / D-chiro-inositol 1-dehydrogenase: MUN78_14940, MUN78_15880, iolG (MUN78_15935).
  D-Glucose => D-Glucose 6-phosphate. ATP + D-Glucose <=> ADP + D-Glucose 6-phosphate (R00299, EC 2.7.1.2). Catalysed by glucokinase: MUN78_12920.

The pathway described above: Streptomycin biosynthesis - Leucobacter allii
KEGG pathway lall00521
Class: Metabolism > Biosynthesis of other secondary metabolites
